Organism: Paracoccus laeviglucosivorans. Proteins placed by automatic annotation (unreviewed entries).

Sub-pathway: XMP from IMP
Step 1 of 1: IMP dehydrogenase (EC 1.1.1.205). Genes: guaB (SAMN06265221_101245, A0A521APW2)
  IMP + NAD(+) + H2O = XMP + NADH + H(+) [RHEA:11708]

Pathway: XMP biosynthesis via de novo pathway (purine metabolism) in Paracoccus laeviglucosivorans.
